MapMan bin: Nucleotide metabolism > purines > ribonucleotide (RN) anabolism > adenylosuccinate lyase (PUR8)
Species: Spirodela polyrhiza
Database: MapMan bin assignment (MapMan store resource 545)
Identifier: 6.1.1.8
Parent bin: Nucleotide metabolism > purines > ribonucleotide (RN) anabolism

Genes assigned to this bin (1):
- spipo0g0001700
